Coenzyme A biosynthesis in Streptococcus halitosis

Class: Cofactor biosynthesis. Proteins placed by automatic annotation (unreviewed entries).

Sub-pathway: CoA from (R)-pantothenate
Step 1 of 5: pantothenate kinase (EC 2.7.1.33). Genes: coaA (DB729_004860, A0A426FY14)
  (R)-pantothenate + ATP = (R)-4'-phosphopantothenate + ADP + H(+) [RHEA:16373]
Step 4 of 5: pantetheine-phosphate adenylyltransferase (EC 2.7.7.3). Genes: coaD (DB729_007035, A0A426FVB9)
  (R)-4'-phosphopantetheine + ATP + H(+) = 3'-dephospho-CoA + diphosphate [RHEA:19801]
Step 5 of 5: dephospho-CoA kinase (EC 2.7.1.24). Genes: coaE (DB729_006515, A0A3R8LTT2)
  3'-dephospho-CoA + ATP = ADP + CoA + H(+) [RHEA:18245]
